# Cell cycle organisation > mitosis and meiosis > meiotic recombination > meiotic crossover > FANCM-MHF DNA remodeling complex > DNA translocase component FANCM

Organism: Hordeum vulgare
Source: MapMan bin assignment (PLAZA 5.0)

Genes assigned to this bin (1):
- Horvu_MOREX_4H01G123000

Identifier: 13.3.5.5.4.1
Parent bin: Cell cycle organisation > mitosis and meiosis > meiotic recombination > meiotic crossover > FANCM-MHF DNA remodeling complex
